# Lipoic acid metabolism - Psychrobacter urativorans
KEGG pathway pur00785
Organism: Psychrobacter urativorans (Prokaryotes > Bacteria > other Gammaproteobacteria > Psychrobacter)
Derived from the reference map by orthology, which does not show that the pathway is active here.
Class: Metabolism > Metabolism of cofactors and vitamins

Pyruvate oxidation, pyruvate => acetyl-CoA (module M00307, complete in this genome)
1. Pyruvate + Thiamin diphosphate => 2-(alpha-Hydroxyethyl)thiamine diphosphate. Pyruvate + Thiamin diphosphate <=> 2-(alpha-Hydroxyethyl)thiamine diphosphate + CO2 (R00014, EC 1.2.4.1). Catalysed by pyruvate dehydrogenase E1 component: aceE (AOC03_11185).
2. 2-(alpha-Hydroxyethyl)thiamine diphosphate + Enzyme N6-(lipoyl)lysine <=> [Dihydrolipoyllysine-residue acetyltransferase] S-acetyldihydrolipoyllysine + Thiamin diphosphate (R03270, EC 1.2.4.1). Catalysed by pyruvate dehydrogenase E1 component: aceE.
3. [Dihydrolipoyllysine-residue acetyltransferase] S-acetyldihydrolipoyllysine => Acetyl-CoA + Enzyme N6-(dihydrolipoyl)lysine. Acetyl-CoA + Enzyme N6-(dihydrolipoyl)lysine <=> CoA + [Dihydrolipoyllysine-residue acetyltransferase] S-acetyldihydrolipoyllysine (R02569, EC 2.3.1.12). Catalysed by pyruvate dehydrogenase E2 component (dihydrolipoyllysine-residue acetyltransferase): AOC03_11190.
  Alternative to steps 1-3: Pyruvate => Acetyl-CoA. Pyruvate + CoA + NAD+ <=> Acetyl-CoA + CO2 + NADH + H+ (R00209, EC 1.2.1.104). Catalysed by pyruvate dehydrogenase E1 component: aceE; dihydrolipoyl dehydrogenase: AOC03_06975, AOC03_10330; pyruvate dehydrogenase E2 component (dihydrolipoyllysine-residue acetyltransferase): AOC03_11190.
4. Enzyme N6-(dihydrolipoyl)lysine <=> Enzyme N6-(lipoyl)lysine. Enzyme N6-(dihydrolipoyl)lysine + NAD+ <=> Enzyme N6-(lipoyl)lysine + NADH + H+ (R07618, EC 1.8.1.4). Catalysed by dihydrolipoyl dehydrogenase: AOC03_06975, AOC03_10330.

Lipoic acid biosynthesis, plants and bacteria, octanoyl-ACP => dihydrolipoyl-E2/H (module M00881, complete in this genome)
1. Octanoyl-[acp] => [Lipoyl-carrier protein E2]-N6-octanoyl-L-lysine. Octanoyl-[acp] + Lipoyl-carrier protein E2 <=> [Lipoyl-carrier protein E2]-N6-octanoyl-L-lysine + Acyl-carrier protein (R12427, EC 2.3.1.181). Catalysed by lipoyl(octanoyl) transferase: AOC03_02190.
2. [Lipoyl-carrier protein E2]-N6-octanoyl-L-lysine => Enzyme N6-(dihydrolipoyl)lysine. [Lipoyl-carrier protein E2]-N6-octanoyl-L-lysine + [Fe-S] cluster scaffold protein carrying a [4Fe-4S]2+ cluster + 2 S-Adenosyl-L-methionine + 2 Reduced [2Fe-2S] ferredoxin + 8 H+ <=> Enzyme N6-(dihydrolipoyl)lysine + [Fe-S] cluster scaffold protein + 2 Hydrogen sulfide + 4 Fe2+ + 2 L-Methionine + 2 5'-Deoxyadenosine + 2 Oxidized [2Fe-2S] ferredoxin (R12423, EC 2.8.1.8). Catalysed by lipoyl synthase: AOC03_10210.
3. From the substrate of step 1: Octanoyl-[acp] => [Glycine cleavage system H]-N6-octanoyl-L-lysine. Octanoyl-[acp] + Glycine cleavage system H <=> [Glycine cleavage system H]-N6-octanoyl-L-lysine + Acyl-carrier protein (R12428, EC 2.3.1.181). Catalysed by lipoyl(octanoyl) transferase: AOC03_02190.
4. [Glycine cleavage system H]-N6-octanoyl-L-lysine => Dihydrolipoylprotein. [Glycine cleavage system H]-N6-octanoyl-L-lysine + [Fe-S] cluster scaffold protein carrying a [4Fe-4S]2+ cluster + 2 S-Adenosyl-L-methionine + 2 Reduced [2Fe-2S] ferredoxin + 8 H+ <=> Dihydrolipoylprotein + [Fe-S] cluster scaffold protein + 2 Hydrogen sulfide + 4 Fe2+ + 2 L-Methionine + 2 5'-Deoxyadenosine + 2 Oxidized [2Fe-2S] ferredoxin (R12424, EC 2.8.1.8). Catalysed by lipoyl synthase: AOC03_10210.

Glycine cleavage system (module M00621, complete in this genome)
1. Glycine + Lipoylprotein <=> [Protein]-S8-aminomethyldihydrolipoyllysine + CO2 (R03425, EC 1.4.4.2). Catalysed by glycine cleavage system P protein (glycine dehydrogenase): AOC03_10470.
2. [Protein]-S8-aminomethyldihydrolipoyllysine + Tetrahydrofolate <=> Dihydrolipoylprotein + 5,10-Methylenetetrahydrofolate + Ammonia (R04125, EC 2.1.2.10). Catalysed by glycine cleavage system T protein (aminomethyltransferase): gcvT (AOC03_10485).
3. Dihydrolipoylprotein <=> Lipoylprotein. Dihydrolipoylprotein + NAD+ <=> Lipoylprotein + NADH + H+ (R03815, EC 1.8.1.4). Catalysed by dihydrolipoyl dehydrogenase: AOC03_06975, AOC03_10330.
4. From the substrate of step 2: Glycine + Tetrahydrofolate => Ammonia + 5,10-Methylenetetrahydrofolate. Glycine + Tetrahydrofolate + NAD+ <=> 5,10-Methylenetetrahydrofolate + Ammonia + CO2 + NADH + H+ (R01221, EC 1.4.1.27). Catalysed by glycine cleavage system P protein (glycine dehydrogenase): AOC03_10470; dihydrolipoyl dehydrogenase: AOC03_06975, AOC03_10330; glycine cleavage system T protein (aminomethyltransferase): gcvT; glycine cleavage system H protein: AOC03_10480.

Further reactions
  2-Oxoglutarate + Thiamin diphosphate => 3-Carboxy-1-hydroxypropyl-ThPP. 2-Oxoglutarate + Thiamin diphosphate <=> 3-Carboxy-1-hydroxypropyl-ThPP + CO2 (R00621, EC 1.2.4.2). Catalysed by 2-oxoglutarate dehydrogenase E1 component: AOC03_06965.
  3-Carboxy-1-hydroxypropyl-ThPP + Enzyme N6-(lipoyl)lysine <=> [Dihydrolipoyllysine-residue succinyltransferase] S-succinyldihydrolipoyllysine + Thiamin diphosphate (R03316, EC 1.2.4.2). Catalysed by 2-oxoglutarate dehydrogenase E1 component: AOC03_06965.
  [Dihydrolipoyllysine-residue succinyltransferase] S-glutaryldihydrolipoyllysine => Enzyme N6-(dihydrolipoyl)lysine + Glutaryl-CoA. Glutaryl-CoA + Enzyme N6-(dihydrolipoyl)lysine <=> CoA + [Dihydrolipoyllysine-residue succinyltransferase] S-glutaryldihydrolipoyllysine (R02571, EC 2.3.1.61). Catalysed by 2-oxoglutarate dehydrogenase E2 component (dihydrolipoamide succinyltransferase): AOC03_06970.
  [Dihydrolipoyllysine-residue succinyltransferase] S-succinyldihydrolipoyllysine => Succinyl-CoA + Enzyme N6-(dihydrolipoyl)lysine. Succinyl-CoA + Enzyme N6-(dihydrolipoyl)lysine <=> CoA + [Dihydrolipoyllysine-residue succinyltransferase] S-succinyldihydrolipoyllysine (R02570, EC 2.3.1.61). Catalysed by 2-oxoglutarate dehydrogenase E2 component (dihydrolipoamide succinyltransferase): AOC03_06970.
  (R)-Lipoate => Lipoyl-AMP. ATP + (R)-Lipoate <=> Diphosphate + Lipoyl-AMP (R07770, EC 6.3.1.20). Catalysed by lipoate---protein ligase: lplA (AOC03_07415).
  Octanoic acid => [Lipoyl-carrier protein E2]-N6-octanoyl-L-lysine. ATP + Octanoic acid + Lipoyl-carrier protein E2 <=> [Lipoyl-carrier protein E2]-N6-octanoyl-L-lysine + AMP + Diphosphate (R12429, EC 6.3.1.20). Catalysed by lipoate---protein ligase: lplA.
  (R)-Lipoate => Lipoylprotein. ATP + (R)-Lipoate + Glycine cleavage system H <=> Lipoylprotein + AMP + Diphosphate (R12433, EC 6.3.1.20). Catalysed by lipoate---protein ligase: lplA.
  Dihydrolipoate => Dihydrolipoyl-AMP. ATP + Dihydrolipoate <=> Dihydrolipoyl-AMP + Diphosphate (R12434). Catalysed by lipoate---protein ligase: lplA.
  (R)-Lipoate => Enzyme N6-(lipoyl)lysine. ATP + (R)-Lipoate + Lipoyl-carrier protein E2 <=> Enzyme N6-(lipoyl)lysine + AMP + Diphosphate (R12449, EC 6.3.1.20). Catalysed by lipoate---protein ligase: lplA.

Modules complete in this genome
  Glycine cleavage system (M00621)
  Pyruvate oxidation, pyruvate => acetyl-CoA (M00307)
  Lipoic acid biosynthesis, plants and bacteria, octanoyl-ACP => dihydrolipoyl-E2/H (M00881)
